Organism: Leucobacter insecticola. Proteins placed by automatic annotation (unreviewed entries).

Member: thymidylate synthase (EC 2.1.1.45). Genes: thyA (G7067_11755, A0A6G8FKB9)
  dUMP + (6R)-5,10-methylene-5,6,7,8-tetrahydrofolate = 7,8-dihydrofolate + dTMP [RHEA:12104]

Pathway: dTTP biosynthesis (pyrimidine metabolism) in Leucobacter insecticola.
